Pathway: Galactose metabolism - Couchioplanes caeruleus
KEGG pathway ccaz00052
Organism: Couchioplanes caeruleus (Prokaryotes > Bacteria > Actinomycetota > Couchioplanes)
Projected from a reference pathway through KEGG orthologs, so not all of it need apply to this organism.
Class: Metabolism > Carbohydrate metabolism

Galactose degradation, Leloir pathway, galactose => alpha-D-glucose-1P (module M00632, complete in this genome):
1. D-Galactose => alpha-D-Galactose. Reaction R10619. No gene is listed for this step.
2. alpha-D-Galactose => alpha-D-Galactose 1-phosphate. ATP + alpha-D-Galactose <=> ADP + alpha-D-Galactose 1-phosphate (R01092, EC 2.7.1.6). Catalysed by galactokinase: galK (COUCH_04340).
3. alpha-D-Galactose 1-phosphate + UDP-glucose <=> UDP-alpha-D-galactose + D-Glucose 1-phosphate. UDP-glucose + alpha-D-Galactose 1-phosphate <=> D-Glucose 1-phosphate + UDP-alpha-D-galactose (R00955, EC 2.7.7.12). Catalysed by UDPglucose--hexose-1-phosphate uridylyltransferase: galT (COUCH_34620).
4. UDP-alpha-D-galactose <=> UDP-glucose. UDP-glucose <=> UDP-alpha-D-galactose (R00291, EC 5.1.3.2). Catalysed by UDP-glucose 4-epimerase: galE (COUCH_04345).

Further reactions:
D-Tagatose 6-phosphate <=> D-Tagatose 1,6-bisphosphate. D-Tagatose 6-phosphate + ATP <=> D-Tagatose 1,6-bisphosphate + ADP (R03236, EC 2.7.1.11). Catalysed by ATP-dependent phosphofructokinase / diphosphate-dependent phosphofructokinase: COUCH_30055.
D-Galactose <=> D-Tagatose (R13545, EC 5.3.1.4). Catalysed by L-arabinose isomerase: araA (COUCH_18915).
alpha-D-Glucose <=> alpha-D-Glucose 6-phosphate. ATP + alpha-D-Glucose <=> ADP + alpha-D-Glucose 6-phosphate (R01786, EC 2.7.1.2). Catalysed by glucokinase: COUCH_03040, COUCH_18975, COUCH_30135.
Galactan => D-Galactose. Galactan + H2O <=> D-Galactose + Galactan (R01105, EC 3.2.1.23). Catalysed by beta-galactosidase: COUCH_31390.
alpha-D-Galactosyl-(1->3)-1D-myo-inositol <=> D-Galactose + myo-Inositol. alpha-D-Galactosyl-(1->3)-1D-myo-inositol + H2O <=> myo-Inositol + D-Galactose (R01194, EC 3.2.1.22). Catalysed by alpha-galactosidase: COUCH_23315.
Raffinose => Sucrose. Raffinose + H2O <=> D-Galactose + Sucrose (R01103, EC 3.2.1.22). Catalysed by alpha-galactosidase: COUCH_23315.
Melibiose => D-Galactose + D-Glucose. Melibiose + H2O <=> D-Galactose + D-Glucose (R01101, EC 3.2.1.22). Catalysed by alpha-galactosidase: COUCH_23315.
Stachyose => D-Galactose + Raffinose. Stachyose + H2O <=> Raffinose + D-Galactose (R03634, EC 3.2.1.22). Catalysed by alpha-galactosidase: COUCH_23315.
D-Gal alpha 1->6D-Gal alpha 1->6D-Glucose => Melibiose + D-Galactose. D-Gal alpha 1->6D-Gal alpha 1->6D-Glucose + H2O <=> D-Galactose + Melibiose (R05549, EC 3.2.1.22). Catalysed by alpha-galactosidase: COUCH_23315.
D-Glucose 1-phosphate <=> UDP-glucose. UTP + D-Glucose 1-phosphate <=> Diphosphate + UDP-glucose (R00289, EC 2.7.7.9). Catalysed by UTP--glucose-1-phosphate uridylyltransferase: COUCH_04085.
D-Glucose 1-phosphate <=> alpha-D-Glucose 6-phosphate (R00959, EC 5.4.2.2). Catalysed by phosphoglucomutase: pgm (COUCH_20405).
3-beta-D-Galactosyl-sn-glycerol <=> Glycerol + D-Galactose. 3-beta-D-Galactosyl-sn-glycerol + H2O <=> D-Galactose + Glycerol (R01104, EC 3.2.1.22). Catalysed by alpha-galactosidase: COUCH_23315.
Epimelibiose <=> D-Mannose + D-Galactose. Epimelibiose + H2O <=> D-Mannose + D-Galactose (R01329, EC 3.2.1.22). Catalysed by alpha-galactosidase: COUCH_23315.
Melibiitol <=> D-Sorbitol + D-Galactose. Melibiitol + H2O <=> D-Sorbitol + D-Galactose (R02926, EC 3.2.1.22). Catalysed by alpha-galactosidase: COUCH_23315.

Modules complete in this genome:
Galactose degradation, Leloir pathway, galactose => alpha-D-glucose-1P (M00632)
UDP-Gal biosynthesis, Gal => UDP-Gal (M00554)
